Organism: Equus caballus

Receptors in cell-cell communication lists:
ACKR1: listed by ConnectomeDB2025; inferred from the human pair; PMID 15358176
ACKR2: listed by ConnectomeDB2025; inferred from the human pair; PMID 9405404
CCR1: listed by ConnectomeDB2025; inferred from the human pair; PMID 11085751, 9687537
CCR3: listed by ConnectomeDB2025; inferred from the human pair; PMID 11085751
CCR5: listed by ConnectomeDB2025; inferred from the human pair; PMID 11085751

Ligand: LOC100071548